EMBL GEMs Bordetella petrii DSM 12804: Glycerophospholipid metabolism
Organism: Bordetella petrii DSM 12804
138 reactions and 21 genes.
The model file names no subsystems; reactions are grouped by the subsystem or pathway that their identifiers have in BiGG, VMH, KEGG or MetaCyc, so a group may be only a fragment of its pathway.

reaction | equation | compartment | EC | gene rule | PMID
Acyl-(acyl carrier protein):phosphate acyltransferase (C12:0) | Dodecanoyl-ACP (n-C12:0ACP) + H+ + Phosphate => Acyl carrier protein + Dodecanoly-phosphate (n-C12:0) | cytosol | - | WP_012248674.1 or (WP_012248674.1 and WP_012248678.1) | -
Acyl-phosphate:glycerol-3-phosphate acyltransferase (C12:0) | Dodecanoly-phosphate (n-C12:0) + Glycerol 3-phosphate => 1-dodecanoyl-sn-glycerol 3-phosphate + H+ + Phosphate | cytosol | - | WP_012249459.1 | -
1-tetradecanoyl-sn-glycerol 3-phosphate O-acyltransferase (n-C12:0) | 1-dodecanoyl-sn-glycerol 3-phosphate + Dodecanoyl-ACP (n-C12:0ACP) => Acyl carrier protein + 1,2-didodecanoyl-sn-glycerol 3-phosphate | cytosol | 2.3.1.51 | WP_012247792.1 or WP_012250344.1 | -
CDP-diacylglycerol synthetase (n-C12:0) | CTP + H+ + 1,2-didodecanoyl-sn-glycerol 3-phosphate => CDP-1,2-didodecanoylglycerol + Diphosphate | cytosol | 2.7.7.41 | WP_012249439.1 | -
Phosphatidylglycerol synthase (n-C12:0) | CDP-1,2-didodecanoylglycerol + Glycerol 3-phosphate => CMP + H+ + Phosphatidylglycerophosphate (didodecanoyl, n-C12:0) | cytosol | 2.7.8.5 | WP_012250157.1 | -
Phosphatidylglycerol phosphate phosphatase (n-C14:0) | H2O + Phosphatidylglycerophosphate (didodecanoyl, n-C12:0) => Phosphatidylglycerol (didodecanoyl, n-C12:0) + Phosphate | cytosol | 3.1.3.27 | WP_041863096.1 | -
Phosphatidylserine syntase (n-C12:0) | CDP-1,2-didodecanoylglycerol + L-Serine => CMP + H+ + Phosphatidylserine (didodecanoyl, n-C12:0) | cytosol | 2.7.8.8 | WP_012248530.1 | -
Phosphatidylserine decarboxylase (n-C12:0) | H+ + Phosphatidylserine (didodecanoyl, n-C12:0) => CO2 + Phosphatidylethanolamine (didodecanoyl, n-C12:0) | cytosol | 4.1.1.65 | WP_012249248.1 | -
Phosphatidate phosphatase (n-C12:0) | H2O + 1,2-didodecanoyl-sn-glycerol 3-phosphate => 1,2-Diacyl-sn-glycerol (didodecanoyl, n-C12:0) + Phosphate | cytosol | - | - | -
Diacylglycerol kinase (n-C12:0) | 1,2-Diacyl-sn-glycerol (didodecanoyl, n-C12:0) + ATP => ADP + H+ + 1,2-didodecanoyl-sn-glycerol 3-phosphate | cytosol | - | WP_012250840.1 | -
Acylphosphatase (C12:0) | Dodecanoly-phosphate (n-C12:0) + H2O => Dodecanoate (n-C12:0) + 2 H+ + Phosphate | cytosol | - | WP_012247042.1 | -
Acyl-(acyl carrier protein):phosphate acyltransferase (C14:0) | H+ + Myristoyl-ACP (n-C14:0ACP) + Phosphate => Acyl carrier protein + Tetradecanoyl-phosphate (n-C14:0) | cytosol | - | WP_012248674.1 or (WP_012248674.1 and WP_012248678.1) | -
Acyl-phosphate:glycerol-3-phosphate acyltransferase (C14:0) | Glycerol 3-phosphate + Tetradecanoyl-phosphate (n-C14:0) => 1-tetradecanoyl-sn-glycerol 3-phosphate + H+ + Phosphate | cytosol | - | WP_012249459.1 | -
1-tetradecanoyl-sn-glycerol 3-phosphate O-acyltransferase (n-C14:0) | 1-tetradecanoyl-sn-glycerol 3-phosphate + Myristoyl-ACP (n-C14:0ACP) => Acyl carrier protein + 1,2-ditetradecanoyl-sn-glycerol 3-phosphate | cytosol | 2.3.1.51 | WP_012247792.1 | -
CDP-diacylglycerol synthetase (n-C14:0) | CTP + H+ + 1,2-ditetradecanoyl-sn-glycerol 3-phosphate => CDP-1,2-ditetradecanoylglycerol + Diphosphate | cytosol | 2.7.7.41 | - | -
Phosphatidylglycerol synthase (n-C14:0) | CDP-1,2-ditetradecanoylglycerol + Glycerol 3-phosphate => CMP + H+ + Phosphatidylglycerophosphate (ditetradecanoyl, n-C14:0) | cytosol | - | WP_012250157.1 | -
Phosphatidylglycerol phosphate phosphatase (n-C14:0) | H2O + Phosphatidylglycerophosphate (ditetradecanoyl, n-C14:0) => Phosphatidylglycerol (ditetradecanoyl, n-C14:0) + Phosphate | cytosol | - | - | -
Phosphatidate phosphatase (n-C14:0) | H2O + 1,2-ditetradecanoyl-sn-glycerol 3-phosphate => 1,2-Diacyl-sn-glycerol (ditetradecanoyl, n-C14:0) + Phosphate | cytosol | - | - | -
Diacylglycerol kinase (n-C14:0) | 1,2-Diacyl-sn-glycerol (ditetradecanoyl, n-C14:0) + ATP => ADP + H+ + 1,2-ditetradecanoyl-sn-glycerol 3-phosphate | cytosol | - | WP_012250840.1 | -
Acylphosphatase (C14:0) | H2O + Tetradecanoyl-phosphate (n-C14:0) => 2 H+ + Phosphate + Tetradecanoate (n-C14:0) | cytosol | - | WP_012247042.1 | -
2-acyl-glycerophospho-ethanolamine acyltransferase (n-C14:0) | 2-Acyl-sn-glycero-3-phosphoethanolamine (n-C14:0) + ATP + Tetradecanoate (n-C14:0) => AMP + Phosphatidylethanolamine (ditetradecanoyl, n-C14:0) + Diphosphate | cytosol | - | - | -
Acyl-(acyl carrier protein):phosphate acyltransferase (C14:1) | H+ + Phosphate + Cis-tetradec-7-enoyl-[acyl-carrier protein] (n-C14:1) => Acyl carrier protein + Tetradecanoyl-phosphate (n-C14:1) | cytosol | - | WP_012248674.1 or (WP_012248674.1 and WP_012248678.1) | -
Acyl-phosphate:glycerol-3-phosphate acyltransferase (C14:1) | Glycerol 3-phosphate + Tetradecanoyl-phosphate (n-C14:1) => 1-tetradec-7-enoyl-sn-glycerol 3-phosphate + H+ + Phosphate | cytosol | - | WP_012249459.1 | -
1-tetradec-7-enoyl-sn-glycerol 3-phosphate O-acyltransferase (n-C14:1) | 1-tetradec-7-enoyl-sn-glycerol 3-phosphate + Cis-tetradec-7-enoyl-[acyl-carrier protein] (n-C14:1) => Acyl carrier protein + 1,2-ditetradec-7-enoyl-sn-glycerol 3-phosphate | cytosol | 2.3.1.51 | WP_012247792.1 | -
CDP-diacylglycerol synthetase (n-C14:1) | CTP + H+ + 1,2-ditetradec-7-enoyl-sn-glycerol 3-phosphate => CDP-1,2-ditetradec-7-enoylglycerol + Diphosphate | cytosol | 2.7.7.41 | - | -
Phosphatidylglycerol synthase (n-C14:1) | CDP-1,2-ditetradec-7-enoylglycerol + Glycerol 3-phosphate => CMP + H+ + Phosphatidylglycerophosphate (ditetradec-7-enoyl, n-C14:1) | cytosol | - | WP_012250157.1 | -
Phosphatidate phosphatase (n-C14:1) | H2O + 1,2-ditetradec-7-enoyl-sn-glycerol 3-phosphate => 1,2-Diacyl-sn-glycerol (ditetradec-7-enoyl, n-C14:1) + Phosphate | cytosol | - | - | -
Diacylglycerol kinase (n-C14:1) | 1,2-Diacyl-sn-glycerol (ditetradec-7-enoyl, n-C14:1) + ATP => ADP + H+ + 1,2-ditetradec-7-enoyl-sn-glycerol 3-phosphate | cytosol | - | WP_012250840.1 | -
Acylphosphatase (C14:1) | H2O + Tetradecanoyl-phosphate (n-C14:1) => 2 H+ + Phosphate + Tetradecenoate (n-C14:1) | cytosol | - | WP_012247042.1 | -
2-acyl-glycerophospho-ethanolamine acyltransferase (n-C14:1) | 2-Acyl-sn-glycero-3-phosphoethanolamine (n-C14:1) + ATP + Tetradecenoate (n-C14:1) => AMP + Phosphatidylethanolamine (ditetradec-7-enoyl, n-C14:1) + Diphosphate | cytosol | - | - | -
2-acyl-glycerophospho-glycerol acyltransferase (n-C14:1) | 2-Acyl-sn-glycero-3-phosphoglycerol (n-C14:1) + ATP + Tetradecenoate (n-C14:1) => AMP + Phosphatidylglycerol (ditetradec-7-enoyl, n-C14:1) + Diphosphate | cytosol | - | - | -
Acyl-(acyl carrier protein):phosphate acyltransferase (C16:0) | H+ + Palmitoyl-ACP (n-C16:0ACP) + Phosphate => Acyl carrier protein + Hexadecanoyl-phosphate (n-C16:0) | cytosol | - | WP_012248674.1 or (WP_012248674.1 and WP_012248678.1) | -
Acyl-phosphate:glycerol-3-phosphate acyltransferase (C16:0) | Glycerol 3-phosphate + Hexadecanoyl-phosphate (n-C16:0) => 1-hexadecanoyl-sn-glycerol 3-phosphate + H+ + Phosphate | cytosol | - | WP_012249459.1 | -
1-hexadecanoyl-sn-glycerol 3-phosphate O-acyltransferase (n-C16:0) | 1-hexadecanoyl-sn-glycerol 3-phosphate + Palmitoyl-ACP (n-C16:0ACP) => Acyl carrier protein + 1,2-dihexadecanoyl-sn-glycerol 3-phosphate | cytosol | 2.3.1.51 | WP_012247792.1 or WP_012250344.1 or WP_012251205.1 | -
CDP-diacylglycerol synthetase (n-C16:0) | CTP + H+ + 1,2-dihexadecanoyl-sn-glycerol 3-phosphate => CDP-1,2-dihexadecanoylglycerol + Diphosphate | cytosol | 2.7.7.41 | WP_012249439.1 | -
CDPPT160 | CDP-1,2-dihexadecanoylglycerol + Myo-Inositol => CMP + H+ + Phosphatidyl 1D myo inositol | cytosol | - | - | -
Phosphatidylglycerol synthase (n-C16:0) | CDP-1,2-dihexadecanoylglycerol + Glycerol 3-phosphate => CMP + H+ + Phosphatidylglycerophosphate (dihexadecanoyl, n-C16:0) | cytosol | 2.7.8.5 | WP_012250157.1 | -
Phosphatidylglycerol phosphate phosphatase (n-C16:0) | H2O + Phosphatidylglycerophosphate (dihexadecanoyl, n-C16:0) => Phosphatidylglycerol (dihexadecanoyl, n-C16:0) + Phosphate | cytosol | 3.1.3.27 | WP_041863096.1 | -
Phosphatidylserine syntase (n-C16:0) | CDP-1,2-dihexadecanoylglycerol + L-Serine => CMP + H+ + Phosphatidylserine (dihexadecanoyl, n-C16:0) | cytosol | 2.7.8.8 | WP_012248530.1 | -
Phosphatidylserine decarboxylase (n-C16:0) | H+ + Phosphatidylserine (dihexadecanoyl, n-C16:0) => CO2 + Phosphatidylethanolamine (dihexadecanoyl, n-C16:0) | cytosol | 4.1.1.65 | WP_012249248.1 | -
Acylphosphatase (C16:0) | H2O + Hexadecanoyl-phosphate (n-C16:0) => 2 H+ + Hexadecanoate (n-C16:0) + Phosphate | cytosol | - | WP_012247042.1 | -
Acyl-(acyl carrier protein):phosphate acyltransferase (C16:1) | H+ + Cis-hexadec-9-enoyl-[acyl-carrier protein] (n-C16:1) + Phosphate => Acyl carrier protein + Hexadecanoyl-phosphate (n-C16:1) | cytosol | - | WP_012248674.1 or (WP_012248674.1 and WP_012248678.1) | -
Acyl-phosphate:glycerol-3-phosphate acyltransferase (C16:1) | Glycerol 3-phosphate + Hexadecanoyl-phosphate (n-C16:1) => 1-hexadec-9-enoyl-sn-glycerol 3-phosphate + H+ + Phosphate | cytosol | - | WP_012249459.1 | -
1-hexadec-7-enoyl-sn-glycerol 3-phosphate O-acyltransferase (n-C16:1) | 1-hexadec-9-enoyl-sn-glycerol 3-phosphate + Cis-hexadec-9-enoyl-[acyl-carrier protein] (n-C16:1) => Acyl carrier protein + 1,2-dihexadec-9-enoyl-sn-glycerol 3-phosphate | cytosol | 2.3.1.51 | WP_012247792.1 or WP_012250344.1 | -
CDP-diacylglycerol synthetase (n-C16:1) | CTP + H+ + 1,2-dihexadec-9-enoyl-sn-glycerol 3-phosphate => CDP-1,2-dihexadec-9-enoylglycerol + Diphosphate | cytosol | 2.7.7.41 | WP_012249439.1 | -
Phosphatidylglycerol synthase (n-C16:1) | CDP-1,2-dihexadec-9-enoylglycerol + Glycerol 3-phosphate => CMP + H+ + Phosphatidylglycerophosphate (dihexadec-9-enoyl, n-C16:1) | cytosol | 2.7.8.5 | WP_012250157.1 | -
Phosphatidylglycerol phosphate phosphatase (n-C16:1) | H2O + Phosphatidylglycerophosphate (dihexadec-9-enoyl, n-C16:1) => Phosphatidylglycerol (dihexadec-9-enoyl, n-C16:1) + Phosphate | cytosol | 3.1.3.27 | WP_041863096.1 | -
Phosphatidylserine syntase (n-C16:1) | CDP-1,2-dihexadec-9-enoylglycerol + L-Serine => CMP + H+ + Phosphatidylserine (dihexadec-9-enoyl, n-C16:1) | cytosol | 2.7.8.8 | WP_012248530.1 | -
Phosphatidylserine decarboxylase (n-C16:1) | H+ + Phosphatidylserine (dihexadec-9-enoyl, n-C16:1) => CO2 + Phosphatidylethanolamine (dihexadec-9enoyl, n-C16:1) | cytosol | 4.1.1.65 | WP_012249248.1 | -
Phosphatidate phosphatase (n-C16:1) | H2O + 1,2-dihexadec-9-enoyl-sn-glycerol 3-phosphate => 1,2-Diacyl-sn-glycerol (dihexadec-9-enoyl, n-C16:1) + Phosphate | cytosol | - | - | -
Diacylglycerol kinase (n-C16:1) | 1,2-Diacyl-sn-glycerol (dihexadec-9-enoyl, n-C16:1) + ATP => ADP + H+ + 1,2-dihexadec-9-enoyl-sn-glycerol 3-phosphate | cytosol | - | WP_012250840.1 | -
Acylphosphatase (C16:1) | H2O + Hexadecanoyl-phosphate (n-C16:1) => 2 H+ + Hexadecenoate (n-C16:1) + Phosphate | cytosol | - | WP_012247042.1 | -
Acyl-(acyl carrier protein):phosphate acyltransferase (C18:0) | H+ + Octadecanoyl-ACP (n-C18:0ACP) + Phosphate => Acyl carrier protein + Octadecanoyl-phosphate (n-C18:0) | cytosol | - | WP_012248674.1 or (WP_012248674.1 and WP_012248678.1) | -
Acyl-phosphate:glycerol-3-phosphate acyltransferase (C18:0) | Glycerol 3-phosphate + Octadecanoyl-phosphate (n-C18:0) => 1-octadecanoyl-sn-glycerol 3-phosphate + H+ + Phosphate | cytosol | - | WP_012249459.1 | -
1-octadecanoyl-sn-glycerol 3-phosphate O-acyltransferase (n-C18:0) | 1-octadecanoyl-sn-glycerol 3-phosphate + Octadecanoyl-ACP (n-C18:0ACP) => Acyl carrier protein + 1,2-dioctadecanoyl-sn-glycerol 3-phosphate | cytosol | 2.3.1.51 | WP_012247792.1 or WP_012250344.1 | -
CDP-diacylglycerol synthetase (n-C18:0) | CTP + H+ + 1,2-dioctadecanoyl-sn-glycerol 3-phosphate => CDP-1,2-dioctadecanoylglycerol + Diphosphate | cytosol | 2.7.7.41 | WP_012249439.1 | -
Phosphatidylglycerol synthase (n-C18:0) | CDP-1,2-dioctadecanoylglycerol + Glycerol 3-phosphate => CMP + H+ + Phosphatidylglycerophosphate (dioctadecanoyl, n-C18:0) | cytosol | 2.7.8.5 | WP_012250157.1 | -
Phosphatidylglycerol phosphate phosphatase (n-C18:0) | H2O + Phosphatidylglycerophosphate (dioctadecanoyl, n-C18:0) => Phosphatidylglycerol (dioctadecanoyl, n-C18:0) + Phosphate | cytosol | 3.1.3.27 | WP_041863096.1 | -
Phosphatidylserine syntase (n-C18:0) | CDP-1,2-dioctadecanoylglycerol + L-Serine => CMP + H+ + Phosphatidylserine (dioctadecanoyl, n-C18:0) | cytosol | 2.7.8.8 | WP_012248530.1 | -
Phosphatidylserine decarboxylase (n-C18:0) | H+ + Phosphatidylserine (dioctadecanoyl, n-C18:0) => CO2 + Phosphatidylethanolamine (dioctadecanoyl, n-C18:0) | cytosol | 4.1.1.65 | WP_012249248.1 | -
Phosphatidate phosphatase (n-C18:0) | H2O + 1,2-dioctadecanoyl-sn-glycerol 3-phosphate => 1,2-Diacyl-sn-glycerol (dioctadecanoyl, n-C18:0) + Phosphate | cytosol | - | - | -
Diacylglycerol kinase (n-C18:0) | 1,2-Diacyl-sn-glycerol (dioctadecanoyl, n-C18:0) + ATP => ADP + H+ + 1,2-dioctadecanoyl-sn-glycerol 3-phosphate | cytosol | - | WP_012250840.1 | -
Acylphosphatase (C18:0) | H2O + Octadecanoyl-phosphate (n-C18:0) => 2 H+ + Octadecanoate (n-C18:0) + Phosphate | cytosol | - | WP_012247042.1 | -
Acyl-(acyl carrier protein):phosphate acyltransferase (C18:1) | H+ + Cis-octadec-11-enoyl-[acyl-carrier protein] (n-C18:1) + Phosphate => Acyl carrier protein + Octadecanoyl-phosphate (n-C18:1) | cytosol | - | WP_012248674.1 or (WP_012248674.1 and WP_012248678.1) | -
Acyl-phosphate:glycerol-3-phosphate acyltransferase (C18:1) | Glycerol 3-phosphate + Octadecanoyl-phosphate (n-C18:1) => 1-octadec-11-enoyl-sn-glycerol 3-phosphate + H+ + Phosphate | cytosol | - | WP_012249459.1 | -
1-octadec-7-enoyl-sn-glycerol 3-phosphate O-acyltransferase (n-C18:1) | 1-octadec-11-enoyl-sn-glycerol 3-phosphate + Cis-octadec-11-enoyl-[acyl-carrier protein] (n-C18:1) => Acyl carrier protein + 1,2-dioctadec-11-enoyl-sn-glycerol 3-phosphate | cytosol | 2.3.1.51 | WP_012247792.1 or WP_012250344.1 | -
CDP-diacylglycerol synthetase (n-C18:1) | CTP + H+ + 1,2-dioctadec-11-enoyl-sn-glycerol 3-phosphate => CDP-1,2-dioctadec-11-enoylglycerol + Diphosphate | cytosol | 2.7.7.41 | WP_012249439.1 | -
Phosphatidylglycerol synthase (n-C18:1) | CDP-1,2-dioctadec-11-enoylglycerol + Glycerol 3-phosphate => CMP + H+ + Phosphatidylglycerophosphate (dioctadec-11-enoyl, n-C18:1) | cytosol | 2.7.8.5 | WP_012250157.1 | -
Phosphatidylglycerol phosphate phosphatase (n-C18:1) | H2O + Phosphatidylglycerophosphate (dioctadec-11-enoyl, n-C18:1) => Phosphatidylglycerol (dioctadec-11-enoyl, n-C18:1) + Phosphate | cytosol | 3.1.3.27 | WP_041863096.1 | -
Phosphatidylserine syntase (n-C18:1) | CDP-1,2-dioctadec-11-enoylglycerol + L-Serine => CMP + H+ + Phosphatidylserine (dioctadec-11-enoyl, n-C18:1) | cytosol | 2.7.8.8 | WP_012248530.1 | -
Phosphatidylserine decarboxylase (n-C18:1) | H+ + Phosphatidylserine (dioctadec-11-enoyl, n-C18:1) => CO2 + Phosphatidylethanolamine (dioctadec-11-enoyl, n-C18:1) | cytosol | 4.1.1.65 | WP_012249248.1 | -
Phosphatidate phosphatase (n-C18:1) | H2O + 1,2-dioctadec-11-enoyl-sn-glycerol 3-phosphate => 1,2-Diacyl-sn-glycerol (dioctadec-11-enoyl, n-C18:1) + Phosphate | cytosol | - | - | -
Diacylglycerol kinase (n-C18:1) | 1,2-Diacyl-sn-glycerol (dioctadec-11-enoyl, n-C18:1) + ATP => ADP + H+ + 1,2-dioctadec-11-enoyl-sn-glycerol 3-phosphate | cytosol | - | WP_012250840.1 | -
Acylphosphatase (C18:1) | H2O + Octadecanoyl-phosphate (n-C18:1) => 2 H+ + Octadecenoate (n-C18:1) + Phosphate | cytosol | - | WP_012247042.1 | -
Diacylglycerol kinase (n-C16:0) | 1,2-Diacyl-sn-glycerol (dihexadecanoyl, n-C16:0) + ATP => ADP + H+ + 1,2-dihexadecanoyl-sn-glycerol 3-phosphate | cytosol | 2.7.1.107 | WP_012250840.1 | -
Glycerophosphodiester phosphodiesterase (Glycerophosphocholine) | Sn-Glycero-3-phosphocholine + H2O => Choline + Glycerol 3-phosphate + H+ | cytosol | 3.1.4.46 | WP_012249129.1 or WP_012249410.1 | -
Glycerol-3-phosphate dehydrogenase (NAD) | Glycerol 3-phosphate + NAD+ <=> Dihydroxyacetone phosphate + H+ + NADH | cytosol | 1.1.1.94 | WP_012247872.1 or WP_012251524.1 | -
Glycerol-3-phosphate dehydrogenase (NADP) | Dihydroxyacetone phosphate + H+ + NADPH => Glycerol 3-phosphate + NADP+ | cytosol | 1.1.1.94 | WP_012251524.1 | -
Glycerophosphodiester phosphodiesterase (Glycerophosphoserine) | Glycerophosphoserine + H2O => Glycerol 3-phosphate + H+ + L-Serine | cytosol | 3.1.4.46 | WP_012249129.1 | -
Glycerophosphodiester phosphodiesterase (Glycerophosphoglycerol) | Glycerophosphoglycerol + H2O => Glycerol + Glycerol 3-phosphate + H+ | cytosol | 3.1.4.46 | WP_012249129.1 | -
Glycerophosphodiester phosphodiesterase (Glycerophosphoinositol) | Sn-Glycero-3-phospho-1-inositol + H2O => Glycerol 3-phosphate + H+ + Myo-Inositol | cytosol | 3.1.4.44 | WP_012249129.1 | -
Lysophospholipase L2 (2-acylglycerophosphoethanolamine, n-C16:1) | 2-Acyl-sn-glycero-3-phosphoethanolamine (n-C16:1) + H2O => Sn-Glycero-3-phosphoethanolamine + H+ + Hexadecenoate (n-C16:1) | cytosol | - | - | -
Glycerophosphodiester phosphodiesterase (Glycerophosphoethanolamine) | Sn-Glycero-3-phosphoethanolamine + H2O => Ethanolamine + Glycerol 3-phosphate + H+ | cytosol | 3.1.4.46 | WP_012249129.1 | -
Lysophospholipase L2 (2-acylglycerophosphoethanolamine, n-C18:1) | 2-Acyl-sn-glycero-3-phosphoethanolamine (n-C18:1) + H2O => Sn-Glycero-3-phosphoethanolamine + H+ + Octadecenoate (n-C18:1) | cytosol | - | - | -
Phosphatidylglycerol phosphate phosphatase (periplasm, n-C14:0) | H2O + Phosphatidylglycerophosphate (didodecanoyl, n-C12:0) => Phosphatidylglycerol (didodecanoyl, n-C12:0) + Phosphate | periplasm | 3.1.3.27 | WP_041863096.1 | -
Cardiolipin synthase (periplasmic, n-C12:0) | 2 Phosphatidylglycerol (didodecanoyl, n-C12:0) <=> Cardiolipin (tetradodecanoyl, n-C12:0) + Glycerol | periplasm | - | WP_012249273.1 or WP_012249621.1 or WP_012250387.1 | -
Cardiolipin hydrolase (periplasm, n-C12:0) | Cardiolipin (tetradodecanoyl, n-C12:0) + H2O => H+ + 1,2-didodecanoyl-sn-glycerol 3-phosphate + Phosphatidylglycerol (didodecanoyl, n-C12:0) | periplasm | - | - | -
Phospholipase A2 (phosphatidate, n-C12:0) (periplasm) | H2O + 1,2-didodecanoyl-sn-glycerol 3-phosphate => 1-dodecanoyl-sn-glycerol 3-phosphate + Dodecanoate (n-C12:0) + H+ | periplasm | 3.1.1.4 | - | -
Lysophospholipase L1 (2-acylglycerophosphotidate, n-C12:0) (periplasm) | 1-dodecanoyl-sn-glycerol 3-phosphate + H2O => Dodecanoate (n-C12:0) + Glycerol 3-phosphate + H+ | periplasm | 3.1.1.5 | WP_041862861.1 | -
Phospholipase A2 (phosphatidylglycerol, n-C12:0) (periplasm) | H2O + Phosphatidylglycerol (didodecanoyl, n-C12:0) => 1-Acyl-sn-glycero-3-phosphoglycerol (n-C12:0) + Dodecanoate (n-C12:0) + H+ | periplasm | - | - | -
Lysophospholipase L1 (2-acylglycerophosphoglycerol, n-C12:0) (periplasm) | 1-Acyl-sn-glycero-3-phosphoglycerol (n-C12:0) + H2O => Dodecanoate (n-C12:0) + Glycerophosphoglycerol + H+ | periplasm | - | WP_041862861.1 | -
Cardiolipin synthase (periplasmic, n-C14:0) | 2 Phosphatidylglycerol (ditetradecanoyl, n-C14:0) <=> Cardiolipin (tetratetradecanoyl, n-C14:0) + Glycerol | periplasm | - | WP_012249273.1 or WP_012249621.1 or WP_012250387.1 | -
Cardiolipin hydrolase (periplasm, n-C14:0) | Cardiolipin (tetratetradecanoyl, n-C14:0) + H2O => H+ + 1,2-ditetradecanoyl-sn-glycerol 3-phosphate + Phosphatidylglycerol (ditetradecanoyl, n-C14:0) | periplasm | - | - | -
Phospholipase A2 (phosphatidate, n-C14:0) (periplasm) | H2O + 1,2-ditetradecanoyl-sn-glycerol 3-phosphate => 1-tetradecanoyl-sn-glycerol 3-phosphate + H+ + Tetradecanoate (n-C14:0) | periplasm | 3.1.1.4 | - | -
Lysophospholipase L1 (2-acylglycerophosphotidate, n-C14:0) (periplasm) | 1-tetradecanoyl-sn-glycerol 3-phosphate + H2O => Glycerol 3-phosphate + H+ + Tetradecanoate (n-C14:0) | periplasm | 3.1.1.5 | WP_041862861.1 | -
Cardiolipin synthase (periplasmic, n-C14:1) | 2 Phosphatidylglycerol (ditetradec-7-enoyl, n-C14:1) <=> Cardiolipin (tetratetradec-7-enoyl, n-C14:1) + Glycerol | periplasm | - | WP_012249273.1 or WP_012249621.1 or WP_012250387.1 | -
Cardiolipin hydrolase (periplasm, n-C14:1) | Cardiolipin (tetratetradec-7-enoyl, n-C14:1) + H2O => H+ + 1,2-ditetradec-7-enoyl-sn-glycerol 3-phosphate + Phosphatidylglycerol (ditetradec-7-enoyl, n-C14:1) | periplasm | - | - | -
Phospholipase A2 (phosphatidate, n-C14:1) (periplasm) | H2O + 1,2-ditetradec-7-enoyl-sn-glycerol 3-phosphate => 1-tetradec-7-enoyl-sn-glycerol 3-phosphate + H+ + Tetradecenoate (n-C14:1) | periplasm | 3.1.1.4 | - | -
Lysophospholipase L1 (2-acylglycerophosphotidate, n-C14:1) (periplasm) | 1-tetradec-7-enoyl-sn-glycerol 3-phosphate + H2O => Glycerol 3-phosphate + H+ + Tetradecenoate (n-C14:1) | periplasm | 3.1.1.5 | WP_041862861.1 | -
Phospholipase A1 (phosphatidylglycerol, n-C14:1) (periplasm) | H2O + Phosphatidylglycerol (ditetradec-7-enoyl, n-C14:1) => 2-Acyl-sn-glycero-3-phosphoglycerol (n-C14:1) + H+ + Tetradecenoate (n-C14:1) | periplasm | - | - | -
Cardiolipin synthase (periplasmic, n-C16:0) | 2 Phosphatidylglycerol (dihexadecanoyl, n-C16:0) <=> Cardiolipin (tetrahexadecanoyl, n-C16:0) + Glycerol | periplasm | - | WP_012249273.1 or WP_012249621.1 or WP_012250387.1 | -
Cardiolipin hydrolase (periplasm, n-C16:0) | Cardiolipin (tetrahexadecanoyl, n-C16:0) + H2O => H+ + 1,2-dihexadecanoyl-sn-glycerol 3-phosphate + Phosphatidylglycerol (dihexadecanoyl, n-C16:0) | periplasm | - | - | -
Phospholipase A2 (phosphatidate, n-C16:0) (periplasm) | H2O + 1,2-dihexadecanoyl-sn-glycerol 3-phosphate => 1-hexadecanoyl-sn-glycerol 3-phosphate + H+ + Hexadecanoate (n-C16:0) | periplasm | 3.1.1.4 | - | -
Lysophospholipase L1 (2-acylglycerophosphotidate, n-C16:0) (periplasm) | 1-hexadecanoyl-sn-glycerol 3-phosphate + H2O => Glycerol 3-phosphate + H+ + Hexadecanoate (n-C16:0) | periplasm | 3.1.1.5 | WP_041862861.1 | -
Phospholipase A2 (phosphatidylglycerol, n-C16:0) (periplasm) | H2O + Phosphatidylglycerol (dihexadecanoyl, n-C16:0) => 1-Acyl-sn-glycero-3-phosphoglycerol (n-C16:0) + H+ + Hexadecanoate (n-C16:0) | periplasm | - | - | -
Lysophospholipase L1 (2-acylglycerophosphoglycerol, n-C16:0) (periplasm) | 1-Acyl-sn-glycero-3-phosphoglycerol (n-C16:0) + H2O => Glycerophosphoglycerol + H+ + Hexadecanoate (n-C16:0) | periplasm | - | WP_041862861.1 | -
Cardiolipin synthase (periplasmic, n-C16:1) | 2 Phosphatidylglycerol (dihexadec-9-enoyl, n-C16:1) <=> Cardiolipin (tetrahexadec-9-enoyl, n-C16:1) + Glycerol | periplasm | - | WP_012249273.1 or WP_012249621.1 or WP_012250387.1 | -
Cardiolipin hydrolase (periplasm, n-C16:1) | Cardiolipin (tetrahexadec-9-enoyl, n-C16:1) + H2O => H+ + 1,2-dihexadec-9-enoyl-sn-glycerol 3-phosphate + Phosphatidylglycerol (dihexadec-9-enoyl, n-C16:1) | periplasm | - | - | -
Phospholipase A2 (phosphatidate, n-C16:1) (periplasm) | H2O + 1,2-dihexadec-9-enoyl-sn-glycerol 3-phosphate => 1-hexadec-9-enoyl-sn-glycerol 3-phosphate + H+ + Hexadecenoate (n-C16:1) | periplasm | - | - | -
Lysophospholipase L1 (2-acylglycerophosphotidate, n-C16:1) (periplasm) | 1-hexadec-9-enoyl-sn-glycerol 3-phosphate + H2O => Glycerol 3-phosphate + H+ + Hexadecenoate (n-C16:1) | periplasm | - | WP_041862861.1 | -
Cardiolipin synthase (periplasmic, n-C18:0) | 2 Phosphatidylglycerol (dioctadecanoyl, n-C18:0) <=> Cardiolipin (tetraoctadecanoyl, n-C18:0) + Glycerol | periplasm | - | WP_012249273.1 or WP_012249621.1 or WP_012250387.1 | -
Cardiolipin hydrolase (periplasm, n-C18:0) | Cardiolipin (tetraoctadecanoyl, n-C18:0) + H2O => H+ + 1,2-dioctadecanoyl-sn-glycerol 3-phosphate + Phosphatidylglycerol (dioctadecanoyl, n-C18:0) | periplasm | - | - | -
Phospholipase A2 (phosphatidate, n-C18:0) (periplasm) | H2O + 1,2-dioctadecanoyl-sn-glycerol 3-phosphate => 1-octadecanoyl-sn-glycerol 3-phosphate + H+ + Octadecanoate (n-C18:0) | periplasm | 3.1.1.4 | - | -
Lysophospholipase L1 (2-acylglycerophosphotidate, n-C18:0) (periplasm) | 1-octadecanoyl-sn-glycerol 3-phosphate + H2O => Glycerol 3-phosphate + H+ + Octadecanoate (n-C18:0) | periplasm | 3.1.1.5 | WP_041862861.1 | -
Phospholipase A2 (phosphatidylglycerol, n-C18:0) (periplasm) | H2O + Phosphatidylglycerol (dioctadecanoyl, n-C18:0) => 1-Acyl-sn-glycero-3-phosphoglycerol (n-C18:0) + H+ + Octadecanoate (n-C18:0) | periplasm | - | - | -
Lysophospholipase L1 (2-acylglycerophosphoglycerol, n-C18:0) (periplasm) | 1-Acyl-sn-glycero-3-phosphoglycerol (n-C18:0) + H2O => Glycerophosphoglycerol + H+ + Octadecanoate (n-C18:0) | periplasm | - | WP_041862861.1 | -
Cardiolipin synthase (periplasmic, n-C18:1) | 2 Phosphatidylglycerol (dioctadec-11-enoyl, n-C18:1) <=> Cardiolipin (tetraoctadec-11-enoyl, n-C18:1) + Glycerol | periplasm | - | WP_012249273.1 or WP_012249621.1 or WP_012250387.1 | -
Cardiolipin hydrolase (periplasm, n-C18:1) | Cardiolipin (tetraoctadec-11-enoyl, n-C18:1) + H2O => H+ + 1,2-dioctadec-11-enoyl-sn-glycerol 3-phosphate + Phosphatidylglycerol (dioctadec-11-enoyl, n-C18:1) | periplasm | - | - | -
Phospholipase A2 (phosphatidate, n-C18:1) (periplasm) | H2O + 1,2-dioctadec-11-enoyl-sn-glycerol 3-phosphate => 1-octadec-11-enoyl-sn-glycerol 3-phosphate + H+ + Octadecenoate (n-C18:1) | periplasm | - | - | -
Lysophospholipase L1 (2-acylglycerophosphotidate, n-C18:1) (periplasm) | 1-octadec-11-enoyl-sn-glycerol 3-phosphate + H2O => Glycerol 3-phosphate + H+ + Octadecenoate (n-C18:1) | periplasm | - | WP_041862861.1 | -
Phospholipase A2 (phosphatidylglycerol, n-C18:1) (periplasm) | H2O + Phosphatidylglycerol (dioctadec-11-enoyl, n-C18:1) => 1-Acyl-sn-glycero-3-phosphoglycerol (n-C18:1) + H+ + Octadecenoate (n-C18:1) | periplasm | - | - | -
Lysophospholipase L1 (2-acylglycerophosphoglycerol, n-C18:1) (periplasm) | 1-Acyl-sn-glycero-3-phosphoglycerol (n-C18:1) + H2O => Glycerophosphoglycerol + H+ + Octadecenoate (n-C18:1) | periplasm | - | WP_041862861.1 | -
Phosphatidylglycerol phosphate phosphatase (periplasm, n-C14:0) | H2O + Phosphatidylglycerophosphate (ditetradecanoyl, n-C14:0) => Phosphatidylglycerol (ditetradecanoyl, n-C14:0) + Phosphate | periplasm | - | - | -
Phosphatidylglycerol phosphate phosphatase (periplasm, n-C14:1) | H2O + Phosphatidylglycerophosphate (ditetradec-7-enoyl, n-C14:1) => Phosphatidylglycerol (ditetradec-7-enoyl, n-C14:1) + Phosphate | periplasm | - | - | -
Phosphatidylglycerol phosphate phosphatase (periplasm, n-C16:0) | H2O + Phosphatidylglycerophosphate (dihexadecanoyl, n-C16:0) => Phosphatidylglycerol (dihexadecanoyl, n-C16:0) + Phosphate | periplasm | 3.1.3.27 | WP_041863096.1 | -
Phosphatidylglycerol phosphate phosphatase (periplasm, n-C16:1) | H2O + Phosphatidylglycerophosphate (dihexadec-9-enoyl, n-C16:1) => Phosphatidylglycerol (dihexadec-9-enoyl, n-C16:1) + Phosphate | periplasm | 3.1.3.27 | WP_041863096.1 | -
Phosphatidylglycerol phosphate phosphatase (periplasm, n-C18:0) | H2O + Phosphatidylglycerophosphate (dioctadecanoyl, n-C18:0) => Phosphatidylglycerol (dioctadecanoyl, n-C18:0) + Phosphate | periplasm | 3.1.3.27 | WP_041863096.1 | -
Phosphatidylglycerol phosphate phosphatase (periplasm, n-C18:1) | H2O + Phosphatidylglycerophosphate (dioctadec-11-enoyl, n-C18:1) => Phosphatidylglycerol (dioctadec-11-enoyl, n-C18:1) + Phosphate | periplasm | 3.1.3.27 | WP_041863096.1 | -
Phospholipase A1 (phosphatidylethanolamine, n-C14:0) (periplasm) | H2O + Phosphatidylethanolamine (ditetradecanoyl, n-C14:0) => 2-Acyl-sn-glycero-3-phosphoethanolamine (n-C14:0) + H+ + Tetradecanoate (n-C14:0) | periplasm | - | - | -
Phospholipase A1 (phosphatidylethanolamine, n-C14:1) (periplasm) | H2O + Phosphatidylethanolamine (ditetradec-7-enoyl, n-C14:1) => 2-Acyl-sn-glycero-3-phosphoethanolamine (n-C14:1) + H+ + Tetradecenoate (n-C14:1) | periplasm | - | - | -
Phospholipase A1 (phosphatidylethanolamine, n-C16:1) (periplasm) | H2O + Phosphatidylethanolamine (dihexadec-9enoyl, n-C16:1) => 2-Acyl-sn-glycero-3-phosphoethanolamine (n-C16:1) + H+ + Hexadecenoate (n-C16:1) | periplasm | - | - | -
Phospholipase A1 (phosphatidylethanolamine, n-C18:1) (periplasm) | H2O + Phosphatidylethanolamine (dioctadec-11-enoyl, n-C18:1) => 2-Acyl-sn-glycero-3-phosphoethanolamine (n-C18:1) + H+ + Octadecenoate (n-C18:1) | periplasm | - | - | -
Phospholipase A2 (phosphatidylethanolamine, n-C12:0) (periplasm) | H2O + Phosphatidylethanolamine (didodecanoyl, n-C12:0) => 1-Acyl-sn-glycero-3-phosphoethanolamine (n-C12:0) + Dodecanoate (n-C12:0) + H+ | periplasm | - | - | -
Lysophospholipase L1 (2-acylglycerophosphoethanolamine, n-C12:0) (periplasm) | 1-Acyl-sn-glycero-3-phosphoethanolamine (n-C12:0) + H2O => Dodecanoate (n-C12:0) + Sn-Glycero-3-phosphoethanolamine + H+ | periplasm | - | WP_041862861.1 | -
Phospholipase A2 (phosphatidylethanolamine, n-C16:0) (periplasm) | H2O + Phosphatidylethanolamine (dihexadecanoyl, n-C16:0) => 1-Acyl-sn-glycero-3-phosphoethanolamine (n-C16:0) + H+ + Hexadecanoate (n-C16:0) | periplasm | - | - | -
Lysophospholipase L1 (2-acylglycerophosphoethanolamine, n-C16:0) (periplasm) | 1-Acyl-sn-glycero-3-phosphoethanolamine (n-C16:0) + H2O => Sn-Glycero-3-phosphoethanolamine + H+ + Hexadecanoate (n-C16:0) | periplasm | - | WP_041862861.1 | -
Phospholipase A2 (phosphatidylethanolamine, n-C18:0) (periplasm) | H2O + Phosphatidylethanolamine (dioctadecanoyl, n-C18:0) => 1-Acyl-sn-glycero-3-phosphoethanolamine (n-C18:0) + H+ + Octadecanoate (n-C18:0) | periplasm | - | - | -
Lysophospholipase L1 (2-acylglycerophosphoethanolamine, n-C18:0) (periplasm) | 1-Acyl-sn-glycero-3-phosphoethanolamine (n-C18:0) + H2O => Sn-Glycero-3-phosphoethanolamine + H+ + Octadecanoate (n-C18:0) | periplasm | - | WP_041862861.1 | -

Genes: WP_012248674.1, WP_012248678.1, WP_012247792.1, WP_012250344.1, WP_012251205.1, WP_012249459.1, WP_012247042.1, WP_012249273.1, WP_012249621.1, WP_012250387.1, WP_012250840.1, WP_012249439.1, WP_012247872.1, WP_012251524.1, WP_012249129.1, WP_012249410.1, WP_041862861.1, WP_041863096.1, WP_012250157.1, WP_012249248.1, WP_012248530.1